A KEGG organism pathway
Organism: Aquibium oceanicum (Prokaryotes > Bacteria > Alphaproteobacteria > Aquibium)
Genes are placed on KEGG's reference pathway by orthology. The organism may not use every step.
Only part of this genome's gene assignments is listed here.

Reaction sequence 1:
Step 1: Pyruvate + Thiamin diphosphate => 2-(alpha-Hydroxyethyl)thiamine diphosphate. Pyruvate + Thiamin diphosphate <=> 2-(alpha-Hydroxyethyl)thiamine diphosphate + CO2 (R00014, EC 1.2.4.1). Catalysed by pyruvate dehydrogenase E1 component subunit alpha: BSQ44_15325; pyruvate dehydrogenase E1 component subunit beta: BSQ44_15320; pyruvate dehydrogenase E1 component: BSQ44_09935.
Step 2: 2-(alpha-Hydroxyethyl)thiamine diphosphate + Enzyme N6-(lipoyl)lysine <=> [Dihydrolipoyllysine-residue acetyltransferase] S-acetyldihydrolipoyllysine + Thiamin diphosphate (R03270, EC 1.2.4.1). Catalysed by pyruvate dehydrogenase E1 component subunit alpha: BSQ44_15325; pyruvate dehydrogenase E1 component subunit beta: BSQ44_15320; pyruvate dehydrogenase E1 component: BSQ44_09935.
Step 3: [Dihydrolipoyllysine-residue acetyltransferase] S-acetyldihydrolipoyllysine => Acetyl-CoA + Enzyme N6-(dihydrolipoyl)lysine. Acetyl-CoA + Enzyme N6-(dihydrolipoyl)lysine <=> CoA + [Dihydrolipoyllysine-residue acetyltransferase] S-acetyldihydrolipoyllysine (R02569, EC 2.3.1.12). Catalysed by pyruvate dehydrogenase E2 component (dihydrolipoyllysine-residue acetyltransferase): BSQ44_15310.
  Alternative to steps 1-3: Pyruvate => Acetyl-CoA. Pyruvate + CoA + NAD+ <=> Acetyl-CoA + CO2 + NADH + H+ (R00209, EC 1.2.1.104). Catalysed by pyruvate dehydrogenase E1 component subunit alpha: BSQ44_15325; pyruvate dehydrogenase E1 component subunit beta: BSQ44_15320; pyruvate dehydrogenase E1 component: BSQ44_09935; dihydrolipoyl dehydrogenase: BSQ44_00920, BSQ44_15295, BSQ44_21040; pyruvate dehydrogenase E2 component (dihydrolipoyllysine-residue acetyltransferase): BSQ44_15310.
Step 4: Enzyme N6-(dihydrolipoyl)lysine <=> Enzyme N6-(lipoyl)lysine. Enzyme N6-(dihydrolipoyl)lysine + NAD+ <=> Enzyme N6-(lipoyl)lysine + NADH + H+ (R07618, EC 1.8.1.4). Catalysed by dihydrolipoyl dehydrogenase: BSQ44_00920, BSQ44_15295, BSQ44_21040.

Reaction sequence 2:
Step 1: Octanoyl-[acp] => [Lipoyl-carrier protein E2]-N6-octanoyl-L-lysine. Octanoyl-[acp] + Lipoyl-carrier protein E2 <=> [Lipoyl-carrier protein E2]-N6-octanoyl-L-lysine + Acyl-carrier protein (R12427, EC 2.3.1.181). Catalysed by lipoyl(octanoyl) transferase: BSQ44_12570.
Step 2: [Lipoyl-carrier protein E2]-N6-octanoyl-L-lysine => Enzyme N6-(dihydrolipoyl)lysine. [Lipoyl-carrier protein E2]-N6-octanoyl-L-lysine + [Fe-S] cluster scaffold protein carrying a [4Fe-4S]2+ cluster + 2 S-Adenosyl-L-methionine + 2 Reduced [2Fe-2S] ferredoxin + 8 H+ <=> Enzyme N6-(dihydrolipoyl)lysine + [Fe-S] cluster scaffold protein + 2 Hydrogen sulfide + 4 Fe2+ + 2 L-Methionine + 2 5'-Deoxyadenosine + 2 Oxidized [2Fe-2S] ferredoxin (R12423, EC 2.8.1.8). Catalysed by lipoyl synthase: BSQ44_15245.
Step 3: From the substrate of step 1: Octanoyl-[acp] => [Glycine cleavage system H]-N6-octanoyl-L-lysine. Octanoyl-[acp] + Glycine cleavage system H <=> [Glycine cleavage system H]-N6-octanoyl-L-lysine + Acyl-carrier protein (R12428, EC 2.3.1.181). Catalysed by lipoyl(octanoyl) transferase: BSQ44_12570.
Step 4: [Glycine cleavage system H]-N6-octanoyl-L-lysine => Dihydrolipoylprotein. [Glycine cleavage system H]-N6-octanoyl-L-lysine + [Fe-S] cluster scaffold protein carrying a [4Fe-4S]2+ cluster + 2 S-Adenosyl-L-methionine + 2 Reduced [2Fe-2S] ferredoxin + 8 H+ <=> Dihydrolipoylprotein + [Fe-S] cluster scaffold protein + 2 Hydrogen sulfide + 4 Fe2+ + 2 L-Methionine + 2 5'-Deoxyadenosine + 2 Oxidized [2Fe-2S] ferredoxin (R12424, EC 2.8.1.8). Catalysed by lipoyl synthase: BSQ44_15245.

Reaction sequence 3:
Step 1: Glycine + Lipoylprotein <=> [Protein]-S8-aminomethyldihydrolipoyllysine + CO2 (R03425, EC 1.4.4.2). Catalysed by glycine cleavage system P protein (glycine dehydrogenase): BSQ44_12135.
Step 2: [Protein]-S8-aminomethyldihydrolipoyllysine + Tetrahydrofolate <=> Dihydrolipoylprotein + 5,10-Methylenetetrahydrofolate + Ammonia (R04125, EC 2.1.2.10). Catalysed by glycine cleavage system T protein (aminomethyltransferase): BSQ44_12145, BSQ44_23655.
Step 3: Dihydrolipoylprotein <=> Lipoylprotein. Dihydrolipoylprotein + NAD+ <=> Lipoylprotein + NADH + H+ (R03815, EC 1.8.1.4). Catalysed by dihydrolipoyl dehydrogenase: BSQ44_00920, BSQ44_15295, BSQ44_21040.
Step 4: From the substrate of step 2: Glycine + Tetrahydrofolate => Ammonia + 5,10-Methylenetetrahydrofolate. Glycine + Tetrahydrofolate + NAD+ <=> 5,10-Methylenetetrahydrofolate + Ammonia + CO2 + NADH + H+ (R01221, EC 1.4.1.27). Catalysed by glycine cleavage system P protein (glycine dehydrogenase): BSQ44_12135; dihydrolipoyl dehydrogenase: BSQ44_00920, BSQ44_15295, BSQ44_21040; glycine cleavage system T protein (aminomethyltransferase): BSQ44_12145, BSQ44_23655; glycine cleavage system H protein: BSQ44_12140.

Further reactions:
  Links Enzyme N6-(dihydrolipoyl)lysine + 2-Methylpropanoyl-CoA and [Dihydrolipoyllysine-residue (2-methylpropanoyl)transferase] S-(2-methylpropanoyl)dihydrolipoyllysine. 2-Methylpropanoyl-CoA + Enzyme N6-(dihydrolipoyl)lysine <=> CoA + [Dihydrolipoyllysine-residue (2-methylpropanoyl)transferase] S-(2-methylpropanoyl)dihydrolipoyllysine (R02662, EC 2.3.1.168). Catalysed by 2-oxoisovalerate dehydrogenase E2 component (dihydrolipoyl transacylase): BSQ44_21035.
  Links Enzyme N6-(dihydrolipoyl)lysine + (S)-2-Methylbutanoyl-CoA and [Dihydrolipoyllysine-residue (2-methylpropanoyl)transferase] S-(2-methylbutanoyl)dihydrolipoyllysine. (S)-2-Methylbutanoyl-CoA + Enzyme N6-(dihydrolipoyl)lysine <=> CoA + [Dihydrolipoyllysine-residue (2-methylpropanoyl)transferase] S-(2-methylbutanoyl)dihydrolipoyllysine (R03174, EC 2.3.1.168). Catalysed by 2-oxoisovalerate dehydrogenase E2 component (dihydrolipoyl transacylase): BSQ44_21035.
  Links Enzyme N6-(dihydrolipoyl)lysine + 3-Methylbutanoyl-CoA and [Dihydrolipoyllysine-residue (2-methylpropanoyl)transferase] S-(3-methylbutanoyl)dihydrolipoyllysine. 3-Methylbutanoyl-CoA + Enzyme N6-(dihydrolipoyl)lysine <=> CoA + [Dihydrolipoyllysine-residue (2-methylpropanoyl)transferase] S-(3-methylbutanoyl)dihydrolipoyllysine (R04097, EC 2.3.1.168). Catalysed by 2-oxoisovalerate dehydrogenase E2 component (dihydrolipoyl transacylase): BSQ44_21035.
  2-Oxoglutarate + Thiamin diphosphate => 3-Carboxy-1-hydroxypropyl-ThPP. 2-Oxoglutarate + Thiamin diphosphate <=> 3-Carboxy-1-hydroxypropyl-ThPP + CO2 (R00621, EC 1.2.4.2). Catalysed by 2-oxoglutarate dehydrogenase E1 component: BSQ44_00070.
  3-Carboxy-1-hydroxypropyl-ThPP + Enzyme N6-(lipoyl)lysine <=> [Dihydrolipoyllysine-residue succinyltransferase] S-succinyldihydrolipoyllysine + Thiamin diphosphate (R03316, EC 1.2.4.2). Catalysed by 2-oxoglutarate dehydrogenase E1 component: BSQ44_00070.
  Links Thiamin diphosphate + 3-Methyl-2-oxobutanoic acid and 2-Methyl-1-hydroxypropyl-ThPP. 3-Methyl-2-oxobutanoic acid + Thiamin diphosphate <=> 2-Methyl-1-hydroxypropyl-ThPP + CO2 (R07599, EC 1.2.4.4). Catalysed by 2-oxoisovalerate dehydrogenase E1 component subunit beta: BSQ44_21030.
  Links 2-Methyl-1-hydroxypropyl-ThPP + Enzyme N6-(lipoyl)lysine and Thiamin diphosphate + [Dihydrolipoyllysine-residue (2-methylpropanoyl)transferase] S-(2-methylpropanoyl)dihydrolipoyllysine. 2-Methyl-1-hydroxypropyl-ThPP + Enzyme N6-(lipoyl)lysine <=> [Dihydrolipoyllysine-residue (2-methylpropanoyl)transferase] S-(2-methylpropanoyl)dihydrolipoyllysine + Thiamin diphosphate (R07600, EC 1.2.4.4). Catalysed by 2-oxoisovalerate dehydrogenase E1 component subunit beta: BSQ44_21030.
  Links Thiamin diphosphate + 4-Methyl-2-oxopentanoate and 3-Methyl-1-hydroxybutyl-ThPP. 4-Methyl-2-oxopentanoate + Thiamin diphosphate <=> 3-Methyl-1-hydroxybutyl-ThPP + CO2 (R07601, EC 1.2.4.4). Catalysed by 2-oxoisovalerate dehydrogenase E1 component subunit beta: BSQ44_21030.
  Links 3-Methyl-1-hydroxybutyl-ThPP + Enzyme N6-(lipoyl)lysine and Thiamin diphosphate + [Dihydrolipoyllysine-residue (2-methylpropanoyl)transferase] S-(3-methylbutanoyl)dihydrolipoyllysine. 3-Methyl-1-hydroxybutyl-ThPP + Enzyme N6-(lipoyl)lysine <=> [Dihydrolipoyllysine-residue (2-methylpropanoyl)transferase] S-(3-methylbutanoyl)dihydrolipoyllysine + Thiamin diphosphate (R07602, EC 1.2.4.4). Catalysed by 2-oxoisovalerate dehydrogenase E1 component subunit beta: BSQ44_21030.
  Links Thiamin diphosphate + (S)-3-Methyl-2-oxopentanoic acid and 2-Methyl-1-hydroxybutyl-ThPP. (S)-3-Methyl-2-oxopentanoic acid + Thiamin diphosphate <=> 2-Methyl-1-hydroxybutyl-ThPP + CO2 (R07603, EC 1.2.4.4). Catalysed by 2-oxoisovalerate dehydrogenase E1 component subunit beta: BSQ44_21030.
  Links 2-Methyl-1-hydroxybutyl-ThPP + Enzyme N6-(lipoyl)lysine and Thiamin diphosphate + [Dihydrolipoyllysine-residue (2-methylpropanoyl)transferase] S-(2-methylbutanoyl)dihydrolipoyllysine. 2-Methyl-1-hydroxybutyl-ThPP + Enzyme N6-(lipoyl)lysine <=> [Dihydrolipoyllysine-residue (2-methylpropanoyl)transferase] S-(2-methylbutanoyl)dihydrolipoyllysine + Thiamin diphosphate (R07604, EC 1.2.4.4). Catalysed by 2-oxoisovalerate dehydrogenase E1 component subunit beta: BSQ44_21030.
  [Dihydrolipoyllysine-residue succinyltransferase] S-glutaryldihydrolipoyllysine => Enzyme N6-(dihydrolipoyl)lysine + Glutaryl-CoA. Glutaryl-CoA + Enzyme N6-(dihydrolipoyl)lysine <=> CoA + [Dihydrolipoyllysine-residue succinyltransferase] S-glutaryldihydrolipoyllysine (R02571, EC 2.3.1.61). Catalysed by 2-oxoglutarate dehydrogenase E2 component (dihydrolipoamide succinyltransferase): BSQ44_00075.
  [Dihydrolipoyllysine-residue succinyltransferase] S-succinyldihydrolipoyllysine => Succinyl-CoA + Enzyme N6-(dihydrolipoyl)lysine. Succinyl-CoA + Enzyme N6-(dihydrolipoyl)lysine <=> CoA + [Dihydrolipoyllysine-residue succinyltransferase] S-succinyldihydrolipoyllysine (R02570, EC 2.3.1.61). Catalysed by 2-oxoglutarate dehydrogenase E2 component (dihydrolipoamide succinyltransferase): BSQ44_00075.

Name of this pathway: Lipoic acid metabolism - Aquibium oceanicum
KEGG pathway meso00785
Class: Metabolism > Metabolism of cofactors and vitamins

Modules complete in this genome:
  Glycine cleavage system (M00621)
  Pyruvate oxidation, pyruvate => acetyl-CoA (M00307)
  Lipoic acid biosynthesis, plants and bacteria, octanoyl-ACP => dihydrolipoyl-E2/H (M00881)
